Organism: Triticum aestivum
Source: MapMan bin assignment (PLAZA 5.0)

Genes assigned to this bin (3):
- LOC123105814 (probable signal recognition particle 43 kDa protein, chloroplastic)
- LOC123098881 (probable signal recognition particle 43 kDa protein, chloroplastic)
- LOC123093610 (probable signal recognition particle 43 kDa protein, chloroplastic)

MapMan bin: Protein translocation > chloroplast > thylakoid membrane SRP insertion system > SRP43-SRP54 transit complex > component cpSRP43
Identifier: 23.1.7.3.1
Parent bin: Protein translocation > chloroplast > thylakoid membrane SRP insertion system > SRP43-SRP54 transit complex
